A KEGG organism pathway
Organism: Streptomyces moderatus (Prokaryotes > Bacteria > Actinomycetota > Streptomyces)
The steps and any description are KEGG's general ones. This genome's genes are matched to them by orthology.
Only part of this genome's gene assignments is listed here.

## Reactions
- Squalene <=> Diploptene (R07322, EC 5.4.99.17). Catalysed by squalene-hopene/tetraprenyl-beta-curcumene cyclase: shc (POD33_33625).
- Squalene => Diplopterol. Squalene + H2O <=> Diplopterol (R07323, EC 4.2.1.129). Catalysed by squalene-hopene/tetraprenyl-beta-curcumene cyclase: shc.

This pathway is Sesquiterpenoid and triterpenoid biosynthesis - Streptomyces moderatus.
KEGG pathway smod00909
Class: Metabolism > Metabolism of terpenoids and polyketides
